One subsystem of EMBL GEMs Diplorickettsia massiliensis 20B, a genome-scale metabolic model of Diplorickettsia massiliensis 20B: 3 reactions and 3 genes.
The model file names no subsystems; reactions are grouped by the subsystem or pathway that their identifiers have in BiGG, VMH, KEGG or MetaCyc, so a group may be only a fragment of its pathway.

1. D-galactarte transport via proton symport, reversible
   D-Galactarate [extracellular space] + H+ [extracellular space] <=> D-Galactarate [cytosol] + H+ [cytosol]
   Genes: WP_050816858.1

2. D-glucarate transport via proton symport, reversible
   D-Glucarate [extracellular space] + H+ [extracellular space] <=> D-Glucarate [cytosol] + H+ [cytosol]
   Genes: WP_010598722.1 or WP_050816858.1

3. 4-aminobutyrate/glutamate antiport
   4-Aminobutanoate [cytosol] + L-Glutamate [extracellular space] <=> L-Glutamate [cytosol] + 4-Aminobutanoate [extracellular space]
   Genes: WP_010598549.1

Genes: WP_050816858.1, WP_010598722.1, WP_010598549.1

Subsystem: Putative Transporters